Chromatin organisation > DNA methylation > cytosine methylation reader activities
Chenopodium quinoa, MapMan bin assignment (MapMan store resource 546)

Identifier: 12.5.4
Parent bin: Chromatin organisation > DNA methylation
Child terms with annotated genes: Chromatin organisation > DNA methylation > cytosine methylation reader activities > methylation reader (MBD1-4/12) (7); Chromatin organisation > DNA methylation > cytosine methylation reader activities > methylation reader (MBD10-11) (2)

Chromatin organisation > DNA methylation > cytosine methylation reader activities > methylation reader (MBD1-4/12) (7):
aur62020710-ra aur62036028-ra aur62028014-ra aur62036774-ra aur62036027-ra aur62004809-ra aur62033687-ra

Chromatin organisation > DNA methylation > cytosine methylation reader activities > methylation reader (MBD10-11) (2):
aur62013337-ra, aur62011150-ra
